MapMan bin: Protein translocation > chloroplast > inner envelope TIC translocation system > co-chaperone (Tic40)
Species: Amborella trichopoda
Database: MapMan bin assignment (PLAZA 5.0)
Identifier: 23.1.3.3
Parent bin: Protein translocation > chloroplast > inner envelope TIC translocation system

Genes assigned to this bin (1):
- ATR1136G165
